Protoheme biosynthesis in Natronobacterium gregoryi SP2

Class: Porphyrin-containing compound metabolism. Proteins placed by automatic annotation (unreviewed entries).

Sub-pathway: protoheme from protoporphyrin-IX
Step 1 of 1: protoporphyrin ferrochelatase (EC 4.98.1.1). Genes: hemH (Natgr_3138, L0ALE1)
  heme b + 2 H(+) = protoporphyrin IX + Fe(2+) [RHEA:22584]
